3-deoxy-D-manno-octulosonate biosynthesis in Thiorhodococcus mannitoliphagus

Class: Carbohydrate biosynthesis. Proteins placed by automatic annotation (unreviewed entries).

Sub-pathway: 3-deoxy-D-manno-octulosonate from D-ribulose 5-phosphate
Step 2 of 3: 3-deoxy-8-phosphooctulonate synthase (EC 2.5.1.55). Genes: kdsA (G3480_07725, A0A6P1DTD6)
  D-arabinose 5-phosphate + phosphoenolpyruvate + H2O = 3-deoxy-alpha-D-manno-2-octulosonate-8-phosphate + phosphate [RHEA:14053]
